A KEGG organism pathway
Organism: Halomonas huangheensis (Prokaryotes > Bacteria > other Gammaproteobacteria > Halomonas)
Derived from the reference map by orthology, which does not show that the pathway is active here.

Reactions:
O-1-Alk-1-enyl-2-acyl-sn-glycero-3-phosphoethanolamine => 1-(1-Alkenyl)-sn-glycero-3-phosphoethanolamine. O-1-Alk-1-enyl-2-acyl-sn-glycero-3-phosphoethanolamine + H2O <=> 1-(1-Alkenyl)-sn-glycero-3-phosphoethanolamine + Carboxylate (R07379, EC 3.1.1.4). Catalysed by phospholipase A1/A2: AR456_06825.
1-Radyl-2-acyl-sn-glycero-3-phosphocholine => 1-Organyl-2-lyso-sn-glycero-3-phosphocholine. 1-Radyl-2-acyl-sn-glycero-3-phosphocholine + H2O <=> 1-Organyl-2-lyso-sn-glycero-3-phosphocholine + Carboxylate (R07387, EC 3.1.1.4). Catalysed by phospholipase A1/A2: AR456_06825.

Name of this pathway: Ether lipid metabolism - Halomonas huangheensis
KEGG pathway hhu00565
Class: Metabolism > Lipid metabolism
